Solute transport > carrier-mediated transport > BART superfamily > BASS family > 2-keto acid transporter (BAT)
Sorghum bicolor, MapMan bin assignment (PLAZA 5.0)

Identifier: 24.2.5.1.1
Parent bin: Solute transport > carrier-mediated transport > BART superfamily > BASS family

Genes assigned to this bin (4):
LOC110432559, LOC8054950, LOC8065144, LOC8076281
